Polypeptide chain elongation in Nitrosomonas nitrosa

Class: Protein biosynthesis. Proteins placed by automatic annotation (unreviewed entries).

Other members. Genes: efp (SAMN05421880_11567, A0A1I4QM30), efp (SAMN05421880_1263, A0A1I4SQS0)
